L-leucine biosynthesis in Geobacter pickeringii

Class: Amino-acid biosynthesis. Proteins placed by automatic annotation (unreviewed entries).

Sub-pathway: L-leucine from 3-methyl-2-oxobutanoate
Step 1 of 4: 2-isopropylmalate synthase (EC 2.3.3.13). Genes: leuA (GPICK_04625, A0A0B5B868), leuA (GPICK_06080, A0A0B5BEN2)
  3-methyl-2-oxobutanoate + acetyl-CoA + H2O = (2S)-2-isopropylmalate + CoA + H(+) [RHEA:21524]
Step 2 of 4: 3-isopropylmalate dehydratase (EC 4.2.1.33). Genes: leuC (GPICK_06095, A0A0B5B8I3)
  (2R,3S)-3-isopropylmalate = (2S)-2-isopropylmalate [RHEA:32287]
Step 3 of 4: 3-isopropylmalate dehydrogenase (EC 1.1.1.85). Genes: leuB (GPICK_03190, A0A0B5BEM3)
  (2R,3S)-3-isopropylmalate + NAD(+) = 4-methyl-2-oxopentanoate + CO2 + NADH [RHEA:32271]
Step 4 of 4: branched-chain-amino-acid transaminase (EC 2.6.1.42). Genes: GPICK_03895 (A0A0B5BDL4)
  L-isoleucine + 2-oxoglutarate = (S)-3-methyl-2-oxopentanoate + L-glutamate [RHEA:24801]
  L-leucine + 2-oxoglutarate = 4-methyl-2-oxopentanoate + L-glutamate [RHEA:18321]
  L-valine + 2-oxoglutarate = 3-methyl-2-oxobutanoate + L-glutamate [RHEA:24813]
